Heme O biosynthesis in Pontibaca methylaminivorans

Class: Porphyrin-containing compound metabolism. Proteins placed by automatic annotation (unreviewed entries).

Sub-pathway: heme O from protoheme
Step 1 of 1: heme o synthase (EC 2.5.1.141). Genes: ctaB (SAMN05421849_1032, A0A1R3WNQ8)
  heme b + (2E,6E)-farnesyl diphosphate + H2O = Fe(II)-heme o + diphosphate [RHEA:28070]
